# Novobiocin biosynthesis - Desulfosceptrum tomskiensis Tu-874
KEGG pathway dtf00401
Organism: Desulfosceptrum tomskiensis Tu-874
Derived from the reference map by orthology, which does not show that the pathway is active here.
Only part of this genome's gene assignments is listed here.
Class: Metabolism > Biosynthesis of other secondary metabolites

Reactions:
  L-Tyrosine <=> 3-(4-Hydroxyphenyl)pyruvate. L-Tyrosine + 2-Oxoglutarate <=> 3-(4-Hydroxyphenyl)pyruvate + L-Glutamate (R00734, EC 2.6.1.9). Catalysed by histidinol-phosphate aminotransferase: hisC (ACPV0M_01785), hisC (ACPV0M_04295).
